Glutamate metabolism in Gordonia malaquae NBRC 108250
Subsystem of EMBL GEMs Gordonia malaquae NBRC 108250, a genome-scale metabolic model of Gordonia malaquae NBRC 108250. It holds 5 reactions and 7 genes.
The model file names no subsystems; reactions are grouped by the subsystem or pathway that their identifiers have in BiGG, VMH, KEGG or MetaCyc, so a group may be only a fragment of its pathway.

- L-Glutamine + H2O => L-Glutamate + Ammonium in the cytosol. Glutaminase (EC 6.3.5.5), encoded by WP_008375759.1.
- L-Glutamate + H+ => 4-Aminobutanoate + CO2 in the cytosol. Glutamate Decarboxylase (EC 4.1.1.15), encoded by WP_040520237.1.
- L-Glutamate + H2O + NAD+ => 2-Oxoglutarate + H+ + NADH + Ammonium in the cytosol. Glutamate dehydrogenase  NAD (EC 1.4.1.4), encoded by WP_008378334.1 or WP_008380498.1.
- L-Glutamate + H2O + NADP+ <=> 2-Oxoglutarate + H+ + NADPH + Ammonium in the cytosol. Glutamate dehydrogenase (NADP) (EC 1.4.1.4), encoded by WP_008381905.1.
- 2-Oxoglutarate + L-Glutamine + H+ + NADPH => 2 L-Glutamate + NADP+ in the cytosol. Glutamate synthase (NADPH) (EC 1.4.1.13), encoded by WP_008380432.1 and WP_008380434.1.

Genes: WP_040520237.1, WP_008378334.1, WP_008380498.1, WP_008381905.1, WP_008375759.1, WP_008380432.1, WP_008380434.1